MapMan bin: Protein biosynthesis > organelle machinery > translation termination
Species: Lactuca sativa
Database: MapMan bin assignment (PLAZA 5.0)
Identifier: 17.7.5
Parent bin: Protein biosynthesis > organelle machinery
Child terms with annotated genes: Protein biosynthesis > organelle machinery > translation termination > peptide chain release factor (PrfA) (2); Protein biosynthesis > organelle machinery > translation termination > peptide chain release factor (PrfB) (4); Protein biosynthesis > organelle machinery > translation termination > ribosome recycling factor (RRF) (2)

Protein biosynthesis > organelle machinery > translation termination > peptide chain release factor (PrfA) (2):
Lsat_1_v5_gn_5_189381, Lsat_1_v5_gn_8_167200

Protein biosynthesis > organelle machinery > translation termination > peptide chain release factor (PrfB) (4):
- Lsat_1_v5_gn_5_6501
- Lsat_1_v5_gn_7_74521
- Lsat_1_v5_gn_8_2240
- Lsat_1_v5_gn_8_83140

Protein biosynthesis > organelle machinery > translation termination > ribosome recycling factor (RRF) (2):
- Lsat_1_v5_gn_4_185421
- Lsat_1_v5_gn_9_3581
